Pathway: DNA replication - Lentilactobacillus kefiri
KEGG pathway lkf03030
Organism: Lentilactobacillus kefiri (Prokaryotes > Bacteria > Bacilli > Lentilactobacillus)
The steps and any description are KEGG's general ones. This genome's genes are matched to them by orthology.
Class: Genetic Information Processing > Replication and repair

[Genes]
  DNL43_11015: exonuclease [K02342; EC 2.7.7.7]
  DNL43_09635: DNA polymerase III subunit alpha [K02337; EC 2.7.7.7]
  polC (DNL43_09395): PolC-type DNA polymerase III [K03763; EC 2.7.7.7]
  DNL43_11370: DNA polymerase III subunit gamma/tau [K02343; EC 2.7.7.7]
  DNL43_11340: DNA polymerase III subunit delta' [K02341; EC 2.7.7.7]
  DNL43_01460: DNA polymerase III subunit delta [K02340; EC 2.7.7.7]
  DNL43_05045: DNA polymerase III subunit beta [K02338; EC 2.7.7.7]
  DNL43_05120: replicative DNA helicase [K02314; EC 5.6.2.3]
  DNL43_09595: DNA primase [K02316; EC 2.7.7.101]
  DNL43_05090: single-stranded DNA-binding protein [K03111]
  DNL43_07085: ribonuclease H [K03469; EC 3.1.26.4]
  DNL43_09895: ribonuclease HI [K03469; EC 3.1.26.4]
  DNL43_09770: ribonuclease HII [K03470; EC 3.1.26.4]
  DNL43_10540: DNA polymerase I [K02335; EC 2.7.7.7]
  ligA (DNL43_00875): NAD-dependent DNA ligase LigA [K01972; EC 6.5.1.2]
